# Other types of O-glycan biosynthesis - Ruania suaedae
KEGG pathway rsua00514
Organism: Ruania suaedae (Prokaryotes > Bacteria > Actinomycetota > Ruania)
Derived from the reference map by orthology, which does not show that the pathway is active here.
Class: Metabolism > Glycan biosynthesis and metabolism

O-linked glycosylation is the attachment of monosaccharides to the hydroxyl groups of amino acids, mostly serine and threonine, and is found in eukaryotes, archaea and bacteria. O-glycans exhibit diverse types of modifications where the innermost monosaccharide is N-acetylgalactosamine (map00512), mannose in mammals (map00515), and others (this map) including N-acetylglucosamine, fucose, glucose, galactose, mannose in yeast and arabinose in plants.

Reactions
* Dolichyl phosphate D-mannose + [Protein]-L-serine <=> Dolichyl phosphate + G13027 (R07620, EC 2.4.1.109). Catalysed by dolichyl-phosphate-mannose-protein mannosyltransferase: LQF12_03895.
